Cell wall organisation > hemicellulose > xylan > biosynthesis > glucuronosyltransferase activities > glucuronosyltransferase (GUX)
Setaria viridis, MapMan bin assignment (PLAZA 5.0)

Identifier: 21.2.2.1.2.1
Parent bin: Cell wall organisation > hemicellulose > xylan > biosynthesis > glucuronosyltransferase activities

Genes assigned to this bin (5):
LOC117842954, LOC117858801, LOC117856108, LOC117840653, LOC117850879
